Gamma-glutamyl cycle

Organism: Populus trichocarpa
Source: Plant Reactome R-PTI-1119342

Inferred computationally, by protein orthology, from the curated rice pathway; names of forms and residue numbers follow that pathway's proteins.

Part of: Cofactor biosyntheses

Steps (the source gives no order):

1. 5-oxoprolinase (ATP-hydrolysing)
Reaction: OPRO + H2O + ATP -> L-Glu + Pi + ADP
Location: cytosol
Enzyme or catalyst: LOC7493539, 5-oxoprolinase (ATP-hydrolyzing) activity (EC 3.5.2.9)
Where:
  OPRO = 5-oxo-L-prolinate
  L-Glu = L-glutamate(1-)

2. glutathione synthetase
Reaction: gGluCys + ATP + Gly -> GSH + Pi + ADP
Location: cytosol
Enzyme or catalyst: Homologues of glutathione synthetase (LOC_OS12G34380.1), glutathione synthase activity (EC 6.3.2.3)
Where:
  gGluCys = L-gamma-glutamyl-L-cysteinate(1-)
  Gly = glycine zwitterion
  GSH = glutathionate(1-)
  Homologues of glutathione synthetase (LOC_OS12G34380.1) = any of LOC18098825, Potri.013G026800.v4.1

Members (3): LOC18098825, LOC7493539, Potri.013G026800.v4.1